Organism: Sorghum bicolor
Source: PlantRegMap
Method: promoter scan with the factor's binding motif, no further support

Genes with the motif in their promoter (959):
Sobic.002G345100, Sobic.001G198800, Sobic.003G325500, Sobic.010G147500, Sobic.003G074400, Sobic.004G108600, Sobic.010G124200, Sobic.002G133100, Sobic.001G244800, Sobic.002G262000, Sobic.003G110200, Sobic.009G035700, Sobic.001G486400, Sobic.001G180600, Sobic.004G109750, Sobic.001G293200, Sobic.006G143600, Sobic.009G132800, Sobic.002G105800, Sobic.009G181700, Sobic.009G126900, Sobic.010G257800, Sobic.001G539600, Sobic.010G009300, Sobic.003G294400,
Sobic.006G278900, Sobic.003G328900, Sobic.008G142400, Sobic.001G013800, Sobic.004G082151, Sobic.003G144900, Sobic.007G201400, Sobic.001G345366, Sobic.001G223900, Sobic.008G113800, Sobic.002G126600, Sobic.004G348600, Sobic.003G074200, Sobic.004G267950, Sobic.004G126900, Sobic.001G514800, Sobic.009G229200, Sobic.010G024600, Sobic.003G043700, Sobic.009G118900, Sobic.004G213800, Sobic.002G283000, Sobic.010G249000, Sobic.007G002500, Sobic.006G002700,
Sobic.008G109700, Sobic.003G043500, Sobic.010G165100, Sobic.009G171100, Sobic.007G037100, Sobic.001G335900, Sobic.008G043450, Sobic.004G305766, Sobic.004G297500, Sobic.004G033600, Sobic.009G014600, Sobic.010G014300, Sobic.007G107200, Sobic.008G097401, Sobic.003G385600, Sobic.001G096450, Sobic.003G058001, Sobic.010G053700, Sobic.007G179900, Sobic.004G031001, Sobic.007G040150, Sobic.002G294000, Sobic.004G322901, Sobic.005G139150, Sobic.005G187500,
Sobic.006G076601, Sobic.009G157450, Sobic.005G087600, Sobic.002G264000, Sobic.002G257100, Sobic.003G245401, Sobic.001G063900, Sobic.002G012100, Sobic.002G345200, Sobic.003G324100, Sobic.002G189600, Sobic.002G396800, Sobic.004G187501, Sobic.009G075300, Sobic.008G088878, Sobic.008G010500, Sobic.004G202800, Sobic.009G244800, Sobic.009G144300, Sobic.002G276100, Sobic.005G040500, Sobic.006G005200, Sobic.007G123850, Sobic.004G214400, Sobic.010G227800,
Sobic.004G052900, Sobic.004G147400, Sobic.001G261900, Sobic.003G100500, Sobic.004G181200, Sobic.004G316600, Sobic.005G096800, Sobic.004G193800, Sobic.001G506700, Sobic.005G110523, Sobic.003G085400, Sobic.010G264601, Sobic.001G154900, Sobic.009G184000, Sobic.005G022300, Sobic.002G187600, Sobic.009G043800, Sobic.003G348800, Sobic.002G036150, Sobic.004G017000, Sobic.003G008700, Sobic.006G008800, Sobic.002G120850, Sobic.001G152600, Sobic.010G272501,
Sobic.001G259700, Sobic.010G152500, Sobic.004G008900, Sobic.010G205200, Sobic.002G073400, Sobic.003G183100, Sobic.008G126100, Sobic.002G297200, Sobic.006G110101, Sobic.006G026300, Sobic.008G133900, Sobic.002G279800, Sobic.002G101700, Sobic.004G173200, Sobic.008G179600, Sobic.010G176600, Sobic.005G001100, Sobic.005G147400, Sobic.005G178800, Sobic.003G319500, Sobic.002G117000, Sobic.003G146800, Sobic.004G006600, Sobic.004G081000, Sobic.004G308900,
Sobic.001G338600, Sobic.001G233300, Sobic.009G095200, Sobic.002G391300, Sobic.004G016000, Sobic.004G059600, Sobic.004G012100, Sobic.004G051300, Sobic.001G520600, Sobic.002G419000, Sobic.002G110400, Sobic.007G099400, Sobic.001G521600, Sobic.004G347700, Sobic.003G262650, Sobic.002G026150, Sobic.009G039500, Sobic.005G195800, Sobic.004G354400, Sobic.006G190900, Sobic.002G174600, Sobic.006G246800, Sobic.004G317500, Sobic.010G194200, Sobic.002G336000,
Sobic.009G175300, Sobic.010G225276, Sobic.002G257300, Sobic.003G281900, Sobic.002G413000, Sobic.003G423600, Sobic.002G249650, Sobic.002G291300, Sobic.008G181400, Sobic.002G402233, Sobic.001G081200, Sobic.001G131900, Sobic.009G011901, Sobic.007G170900, Sobic.001G199800, Sobic.010G259600, Sobic.002G410850, Sobic.006G014200, Sobic.003G233700, Sobic.004G325400, Sobic.007G126900, Sobic.006G060100, Sobic.004G266200, Sobic.008G179800, Sobic.001G129100,
Sobic.002G218400, Sobic.002G074600, Sobic.003G323800, Sobic.004G253400, Sobic.003G373500, Sobic.007G166701, Sobic.005G013700, Sobic.003G151100, Sobic.010G271200, Sobic.008G144000, Sobic.004G013800, Sobic.010G086200, Sobic.001G363400, Sobic.001G150200, Sobic.002G281900, Sobic.009G232800, Sobic.010G228300, Sobic.008G069300, Sobic.008G082800, Sobic.005G223450, Sobic.002G134400, Sobic.003G165800, Sobic.010G097200, Sobic.008G115500, Sobic.002G212400,
Sobic.010G196100, Sobic.003G194900, Sobic.010G254401, Sobic.003G402600, Sobic.001G175500, Sobic.003G216700, Sobic.002G244500, Sobic.001G300800, Sobic.004G314800, Sobic.009G238900, Sobic.003G109400, Sobic.003G347440, Sobic.009G071300, Sobic.001G507900, Sobic.002G271300, Sobic.004G018400, Sobic.003G123100, Sobic.006G136100, Sobic.007G166800, Sobic.009G072900, Sobic.001G413300, Sobic.004G022900, Sobic.007G211300, Sobic.003G187300, Sobic.007G201800,
Sobic.007G070600, Sobic.010G153700, Sobic.004G078000, Sobic.004G220700, Sobic.004G233400, Sobic.004G004300, Sobic.010G267500, Sobic.003G164700, Sobic.002G293100, Sobic.003G150400, Sobic.004G288000, Sobic.001G350900, Sobic.010G184400, Sobic.006G056100, Sobic.003G036100, Sobic.002G421501, Sobic.002G029500, Sobic.001G544600, Sobic.007G105100, Sobic.002G348000, Sobic.002G083000, Sobic.008G053750, Sobic.002G300300, Sobic.002G058100, Sobic.001G540400,
Sobic.005G110700, Sobic.001G205000, Sobic.004G006100, Sobic.003G138500, Sobic.009G197000, Sobic.002G394900, Sobic.001G236050, Sobic.008G013000, Sobic.007G124200, Sobic.010G241200, Sobic.004G113100, Sobic.001G310166, Sobic.002G034301, Sobic.007G000400, Sobic.001G434500, Sobic.006G136000, Sobic.001G362601, Sobic.K024000, Sobic.001G285700, Sobic.004G250300, Sobic.008G014900, Sobic.008G181900, Sobic.001G179800, Sobic.003G003101, Sobic.002G031200,
Sobic.007G156200, Sobic.009G112900, Sobic.005G121800, Sobic.009G032200, Sobic.004G033800, Sobic.001G540250, Sobic.005G110556, Sobic.009G158500, Sobic.010G227900, Sobic.005G182100, Sobic.007G169900, Sobic.004G007400, Sobic.010G100900, Sobic.002G159900, Sobic.006G079300, Sobic.002G101500, Sobic.010G031000, Sobic.002G055100, Sobic.003G215100, Sobic.002G189750, Sobic.001G112700, Sobic.010G105600, Sobic.006G135800, Sobic.003G052800, Sobic.005G050300,
Sobic.010G046500, Sobic.002G148000, Sobic.006G025550, Sobic.004G352500, Sobic.005G231300, Sobic.005G069332, Sobic.010G057400, Sobic.010G189000, Sobic.006G031900, Sobic.002G175900, Sobic.004G124900, Sobic.004G166200, Sobic.004G309300, Sobic.001G334501, Sobic.002G129100, Sobic.009G252400, Sobic.008G013100, Sobic.010G237300, Sobic.001G368800, Sobic.004G052500, Sobic.010G224900, Sobic.003G128500, Sobic.003G305300, Sobic.007G010550, Sobic.005G042400,
Sobic.001G452400, Sobic.004G259200, Sobic.005G069500, Sobic.005G110505, Sobic.003G015200, Sobic.001G013400, Sobic.006G120500, Sobic.002G132300, Sobic.001G376332, Sobic.001G542800, Sobic.004G275600, Sobic.008G071400, Sobic.010G032500, Sobic.007G085966, Sobic.005G220620, Sobic.007G137600, Sobic.001G425600, Sobic.010G150450, Sobic.002G230201, Sobic.006G084400, Sobic.006G253600, Sobic.006G090201, Sobic.010G116900, Sobic.003G146450, Sobic.009G130200,
Sobic.001G146700, Sobic.002G430000, Sobic.006G001200, Sobic.007G201000, Sobic.003G332000, Sobic.009G234000, Sobic.002G420500, Sobic.001G037150, Sobic.003G279500, Sobic.007G018550, Sobic.009G066300, Sobic.003G259600, Sobic.002G172800, Sobic.001G100650, Sobic.006G138500, Sobic.003G059400, Sobic.002G277500, Sobic.001G432800, Sobic.001G095700, Sobic.008G068100, Sobic.001G495180, Sobic.004G002350, Sobic.009G052800, Sobic.007G004600, Sobic.001G543300,
Sobic.002G425900, Sobic.010G113300, Sobic.009G109700, Sobic.003G258600, Sobic.004G349650, Sobic.005G128400, Sobic.001G156000, Sobic.002G300800, Sobic.001G496000, Sobic.001G539700, Sobic.003G427000, Sobic.006G268700, Sobic.007G156000, Sobic.002G350901, Sobic.001G075800, Sobic.002G050900, Sobic.002G137601, Sobic.004G034700, Sobic.007G087700, Sobic.001G263500, Sobic.001G131400, Sobic.009G232700, Sobic.002G237800, Sobic.010G277400, Sobic.003G078400,
Sobic.005G056300, Sobic.004G237200, Sobic.001G288900, Sobic.004G167000, Sobic.007G140200, Sobic.002G277100, Sobic.003G276800, Sobic.009G130700, Sobic.008G098230, Sobic.009G258300, Sobic.005G069000, Sobic.010G259500, Sobic.001G539820, Sobic.003G170032, Sobic.005G034200, Sobic.010G264500, Sobic.006G028600, Sobic.010G082100, Sobic.001G076100, Sobic.002G142000, Sobic.004G152400, Sobic.002G117850, Sobic.009G191100, Sobic.004G260500, Sobic.010G123000,
Sobic.009G241801, Sobic.007G126400, Sobic.005G169500, Sobic.010G198000, Sobic.001G289800, Sobic.009G072800, Sobic.001G375400, Sobic.009G112000, Sobic.009G205400, Sobic.003G217200, Sobic.001G094100, Sobic.008G078900, Sobic.002G403200, Sobic.001G015800, Sobic.004G288600, Sobic.001G362500, Sobic.003G090500, Sobic.008G133300, Sobic.001G279800, Sobic.010G195600, Sobic.002G155301, Sobic.002G078700, Sobic.001G190200, Sobic.010G247700, Sobic.004G143801,
Sobic.005G084850, Sobic.007G168400, Sobic.010G125866, Sobic.002G013200, Sobic.008G013700, Sobic.006G073600, Sobic.002G431600, Sobic.008G089750, Sobic.003G364500, Sobic.003G009100, Sobic.003G073900, Sobic.007G220300, Sobic.001G394532, Sobic.002G407900, Sobic.005G162600, Sobic.004G166500, Sobic.008G150400, Sobic.007G116500, Sobic.002G268300, Sobic.001G404400, Sobic.007G186200, Sobic.009G112500, Sobic.003G350500, Sobic.008G109950, Sobic.008G168400,
Sobic.008G086500, Sobic.010G001300, Sobic.002G001400, Sobic.005G097800, Sobic.004G356500, Sobic.006G247100, Sobic.010G128601, Sobic.008G101500, Sobic.009G218900, Sobic.001G457000, Sobic.009G232100, Sobic.001G434200, Sobic.009G136950, Sobic.002G138300, Sobic.006G199800, Sobic.002G273300, Sobic.008G156000, Sobic.002G396400, Sobic.001G531500, Sobic.007G191800, Sobic.010G025300, Sobic.004G324350, Sobic.007G163466, Sobic.010G192300, Sobic.003G339600,
Sobic.002G177500, Sobic.004G107800, Sobic.010G174400, Sobic.009G125400, Sobic.001G171600, Sobic.005G172400, Sobic.001G340300, Sobic.003G211600, Sobic.003G258200, Sobic.004G169800, Sobic.003G332300, Sobic.003G203900, Sobic.007G135800, Sobic.009G061000, Sobic.004G239500, Sobic.001G278000, Sobic.004G091000, Sobic.006G042425, Sobic.009G114700, Sobic.003G073166, Sobic.009G158300, Sobic.003G299800, Sobic.010G224000, Sobic.001G447900, Sobic.005G172800,
Sobic.007G017700, Sobic.009G142100, Sobic.003G238200, Sobic.010G071600, Sobic.007G138000, Sobic.009G015100, Sobic.010G251900, Sobic.010G239800, Sobic.003G369900, Sobic.003G275800, Sobic.003G187100, Sobic.009G083900, Sobic.001G007300, Sobic.006G278000, Sobic.008G082600, Sobic.007G003800, Sobic.001G447500, Sobic.009G219800, Sobic.001G330200, Sobic.002G117300, Sobic.001G209300, Sobic.009G041800, Sobic.002G422100, Sobic.006G065200, Sobic.010G201500,
Sobic.007G191400, Sobic.004G301400, Sobic.003G123950, Sobic.001G313500, Sobic.004G014500, Sobic.007G146600, Sobic.008G156800, Sobic.002G026700, Sobic.010G263151, Sobic.003G233500, Sobic.001G038300, Sobic.008G018900, Sobic.002G386600, Sobic.001G006201, Sobic.009G227300, Sobic.001G052900, Sobic.002G097601, Sobic.002G305600, Sobic.006G080200, Sobic.002G357950, Sobic.004G199100, Sobic.007G058001, Sobic.001G539880, Sobic.006G198800, Sobic.002G243800,
Sobic.007G098100, Sobic.004G325000, Sobic.003G270800, Sobic.003G010650, Sobic.001G425500, Sobic.003G332401, Sobic.001G122000, Sobic.002G065200, Sobic.003G331300, Sobic.001G002600, Sobic.009G059200, Sobic.003G292600, Sobic.001G465800, Sobic.001G206900, Sobic.001G415000, Sobic.007G138900, Sobic.005G230200, Sobic.007G145100, Sobic.001G198300, Sobic.004G356600, Sobic.001G442500, Sobic.009G034300, Sobic.002G286700, Sobic.006G269200, Sobic.002G074400,
Sobic.004G061500, Sobic.010G242400, Sobic.005G100400, Sobic.007G174300, Sobic.003G158500, Sobic.004G356900, Sobic.005G092000, Sobic.003G383900, Sobic.009G096433, Sobic.006G137800, Sobic.003G157450, Sobic.008G011000, Sobic.003G040700, Sobic.010G242900, Sobic.K001000, Sobic.003G212300, Sobic.009G115600, Sobic.001G133300, Sobic.001G215500, Sobic.006G274200, Sobic.001G204700, Sobic.010G161000, Sobic.007G214900, Sobic.001G391200, Sobic.001G435700,
Sobic.010G165900, Sobic.003G025700, Sobic.005G113300, Sobic.004G277501, Sobic.010G097900, Sobic.007G198400, Sobic.007G082900, Sobic.001G025400, Sobic.003G443300, Sobic.002G126300, Sobic.010G144900, Sobic.001G508100, Sobic.005G179100, Sobic.002G053200, Sobic.002G379932, Sobic.001G199000, Sobic.006G280100, Sobic.006G126600, Sobic.010G089700, Sobic.009G037700, Sobic.001G509200, Sobic.001G345333, Sobic.001G171800, Sobic.004G095400, Sobic.007G094300,
Sobic.002G366200, Sobic.005G223850, Sobic.001G381400, Sobic.003G288500, Sobic.008G065700, Sobic.006G252000, Sobic.007G093300, Sobic.008G116000, Sobic.008G192600, Sobic.002G276600, Sobic.001G366900, Sobic.006G127400, Sobic.002G348850, Sobic.010G118300, Sobic.004G153800, Sobic.006G009600, Sobic.009G246700, Sobic.009G101600, Sobic.004G201100, Sobic.004G290000, Sobic.006G220100, Sobic.001G426900, Sobic.001G441100, Sobic.008G074800, Sobic.009G147300,
Sobic.009G171000, Sobic.007G143600, Sobic.002G398400, Sobic.002G217600, Sobic.009G255800, Sobic.005G156100, Sobic.010G228200, Sobic.001G302400, Sobic.010G160500, Sobic.008G129200, Sobic.004G066800, Sobic.003G438800, Sobic.007G103500, Sobic.004G226500, Sobic.001G510800, Sobic.001G088000, Sobic.007G118400, Sobic.002G121300, Sobic.010G246500, Sobic.001G081900, Sobic.010G080500, Sobic.001G324000, Sobic.002G325900, Sobic.001G007200, Sobic.002G060400,
Sobic.002G231300, Sobic.008G146900, Sobic.009G169400, Sobic.006G077300, Sobic.008G184000, Sobic.010G130400, Sobic.002G373400, Sobic.002G429900, Sobic.004G313200, Sobic.001G359000, Sobic.007G138100, Sobic.010G058300, Sobic.009G068000, Sobic.009G215300, Sobic.010G233500, Sobic.004G126500, Sobic.006G085500, Sobic.003G329000, Sobic.005G139075, Sobic.010G255000, Sobic.009G122000, Sobic.009G057700, Sobic.003G286450, Sobic.004G072950, Sobic.004G080500,
Sobic.006G231600, Sobic.009G188800, Sobic.007G167900, Sobic.002G367850, Sobic.006G151600, Sobic.010G161450, Sobic.006G091500, Sobic.004G201000, Sobic.001G427700, Sobic.010G259300, Sobic.006G036900, Sobic.010G238800, Sobic.006G027800, Sobic.008G107000, Sobic.008G007300, Sobic.010G141433, Sobic.003G024000, Sobic.003G279300, Sobic.006G223850, Sobic.009G209500, Sobic.010G205300, Sobic.007G149750, Sobic.004G007600, Sobic.006G058732, Sobic.002G408000,
Sobic.009G165000, Sobic.008G166700, Sobic.006G141700, Sobic.009G010400, Sobic.010G016500, Sobic.009G218450, Sobic.010G130100, Sobic.004G226000, Sobic.002G397500, Sobic.008G129300, Sobic.001G273875, Sobic.002G426900, Sobic.005G044000, Sobic.004G315300, Sobic.003G249500, Sobic.006G145800, Sobic.002G047000, Sobic.002G338000, Sobic.001G313301, Sobic.002G279700, Sobic.002G253900, Sobic.008G112100, Sobic.010G002000, Sobic.007G186000, Sobic.009G178400,
Sobic.005G172500, Sobic.005G092700, Sobic.006G099700, Sobic.003G356200, Sobic.002G121900, Sobic.008G191100, Sobic.005G193400, Sobic.004G295700, Sobic.010G263200, Sobic.003G184765, Sobic.004G211700, Sobic.003G052400, Sobic.002G061666, Sobic.002G051900, Sobic.002G258400, Sobic.003G043650, Sobic.002G261800, Sobic.004G217600, Sobic.003G231000, Sobic.005G090500, Sobic.003G252200, Sobic.002G258000, Sobic.006G056900, Sobic.005G171800, Sobic.010G030200,
Sobic.004G335200, Sobic.010G021300, Sobic.008G030801, Sobic.007G032000, Sobic.004G227200, Sobic.010G130300, Sobic.001G155900, Sobic.005G223300, Sobic.004G084900, Sobic.008G182500, Sobic.009G166700, Sobic.004G313700, Sobic.007G104600, Sobic.008G066000, Sobic.001G302666, Sobic.002G380550, Sobic.001G326500, Sobic.006G093600, Sobic.009G147000, Sobic.007G081400, Sobic.003G321200, Sobic.003G175666, Sobic.006G025300, Sobic.001G094400, Sobic.010G167266,
Sobic.007G209300, Sobic.008G107300, Sobic.009G035601, Sobic.001G228200, Sobic.007G053100, Sobic.009G257700, Sobic.008G047000, Sobic.005G183500, Sobic.005G117400, Sobic.008G110900, Sobic.003G186500, Sobic.007G041300, Sobic.004G288100, Sobic.004G197900, Sobic.007G049200, Sobic.001G208700, Sobic.009G090250, Sobic.001G395000, Sobic.002G103800, Sobic.002G076600, Sobic.010G134000, Sobic.001G402050, Sobic.006G269250, Sobic.004G332800, Sobic.004G171700,
Sobic.007G035000, Sobic.007G101800, Sobic.001G381700, Sobic.006G279600, Sobic.010G269100, Sobic.004G017950, Sobic.003G347520, Sobic.003G072300, Sobic.002G397900, Sobic.004G048000, Sobic.008G066800, Sobic.005G129000, Sobic.002G258300, Sobic.001G171850, Sobic.005G145900, Sobic.001G194401, Sobic.005G125400, Sobic.009G139500, Sobic.009G152600, Sobic.003G270300, Sobic.001G437801, Sobic.009G257500, Sobic.010G020800, Sobic.002G291500, Sobic.004G356100,
Sobic.001G071400, Sobic.001G468400, Sobic.010G036500, Sobic.002G144966, Sobic.003G243100, Sobic.004G280100, Sobic.001G001400, Sobic.007G218800, Sobic.001G543400, Sobic.004G149200, Sobic.002G101000, Sobic.002G329500, Sobic.001G397000, Sobic.003G422100, Sobic.007G078100, Sobic.002G043300, Sobic.001G051100, Sobic.005G089000, Sobic.005G106366, Sobic.001G116600, Sobic.007G181300, Sobic.003G277900, Sobic.007G068100, Sobic.002G272600, Sobic.002G027300,
Sobic.003G024300, Sobic.006G040000, Sobic.006G033320, Sobic.005G143900, Sobic.004G287900, Sobic.004G268300, Sobic.006G176700, Sobic.002G401200, Sobic.007G152600, Sobic.002G372600, Sobic.004G039500, Sobic.006G005300, Sobic.006G003800, Sobic.002G265200, Sobic.001G166401, Sobic.009G220000, Sobic.001G540300, Sobic.005G163100, Sobic.001G513100, Sobic.010G271000, Sobic.003G405200, Sobic.005G214700, Sobic.006G045400, Sobic.010G214900, Sobic.002G305700,
Sobic.001G118800, Sobic.009G133100, Sobic.004G261300, Sobic.007G225500, Sobic.004G126000, Sobic.007G163400, Sobic.002G367900, Sobic.001G530000, Sobic.006G118800

Regulon: Sobic.004G219800 targets
